Organism: Calamus simplicifolius
Source: MapMan bin assignment (PLAZA 5.0)

Subgroup 1 (4):
CALSI_Maker00003478, CALSI_Maker00011085, CALSI_Maker00039656, CALSI_Maker00040875

Subgroup 2 (2):
CALSI_Maker00007631, CALSI_Maker00037184

Subgroup 3 (2):
CALSI_Maker00004933, CALSI_Maker00029612

Subgroup 4 (6):
CALSI_Maker00014178, CALSI_Maker00017690, CALSI_Maker00027842, CALSI_Maker00029492, CALSI_Maker00045029, CALSI_Maker00047741

Subgroup 5 (18):
CALSI_Maker00021072, CALSI_Maker00021074, CALSI_Maker00021889, CALSI_Maker00044875, CALSI_Maker00009268, CALSI_Maker00025031, CALSI_Maker00036815, CALSI_Maker00027453, CALSI_Maker00000821, CALSI_Maker00033915, CALSI_Maker00047042, CALSI_Maker00036063, CALSI_Maker00031033, CALSI_Maker00003312, CALSI_Maker00009365, CALSI_Maker00019950, CALSI_Maker00016356, CALSI_Maker00048285

MapMan bin: Protein modification > phosphorylation > AGC protein kinase superfamily
Identifier: 18.4.6
Parent bin: Protein modification > phosphorylation
Child terms with annotated genes: Protein modification > phosphorylation > AGC protein kinase superfamily > protein kinase (MAST) (4); Protein modification > phosphorylation > AGC protein kinase superfamily > protein kinase (PDK) (2); Protein modification > phosphorylation > AGC protein kinase superfamily > protein kinase (AGC-VI/PKA) (2); Protein modification > phosphorylation > AGC protein kinase superfamily > protein kinase (AGC-VII/NDR) (6); Protein modification > phosphorylation > AGC protein kinase superfamily > protein kinase (AGC-VIII) (18)
